A KEGG organism pathway
Organism: Neisseria canis (Prokaryotes > Bacteria > Betaproteobacteria > Neisseria)
Genes are placed on KEGG's reference pathway by orthology. The organism may not use every step.

Reaction sequence 1
1. Catechol => 2-Hydroxymuconate semialdehyde. Catechol + Oxygen <=> 2-Hydroxymuconate semialdehyde (R00816, EC 1.13.11.2). Catalysed by catechol 2,3-dioxygenase: xylE (NCTC10296_00913).
2. 2-Hydroxymuconate semialdehyde => 2-Hydroxymuconate. 2-Hydroxymuconate semialdehyde + NAD+ + H2O <=> 2-Hydroxymuconate + NADH + H+ (R02762, EC 1.2.1.85). Catalysed by aminomuconate-semialdehyde/2-hydroxymuconate-6-semialdehyde dehydrogenase: aldA_2 (NCTC10296_00912).
3. 2-Hydroxymuconate <=> gamma-Oxalocrotonate (R03966, EC 5.3.2.6). Catalysed by 4-oxalocrotonate tautomerase: dmpI (NCTC10296_00915).
4. gamma-Oxalocrotonate => 2-Hydroxy-2,4-pentadienoate. gamma-Oxalocrotonate <=> 2-Hydroxy-2,4-pentadienoate + CO2 (R02602, EC 4.1.1.77). Catalysed by 2-oxo-3-hexenedioate decarboxylase: xylJ_2 (NCTC10296_00916).
5. 2-Hydroxy-2,4-pentadienoate => 4-Hydroxy-2-oxopentanoate. 2-Hydroxy-2,4-pentadienoate + H2O <=> 4-Hydroxy-2-oxopentanoate (R02601, EC 4.2.1.80). Catalysed by 2-oxopent-4-enoate/cis-2-oxohex-4-enoate hydratase: xylJ_1 (NCTC10296_00911).
6. 4-Hydroxy-2-oxopentanoate => Pyruvate + Acetaldehyde. Acetaldehyde + Pyruvate <=> 4-Hydroxy-2-oxopentanoate (R00750, EC 4.1.3.39). Catalysed by 4-hydroxy-2-oxovalerate/4-hydroxy-2-oxohexanoate aldolase: bphI (NCTC10296_00917).
7. Acetaldehyde <=> Acetyl-CoA. Acetaldehyde + CoA + NAD+ <=> Acetyl-CoA + NADH + H+ (R00228, EC 1.2.1.10). Catalysed by acetaldehyde/propanal dehydrogenase: bphJ (NCTC10296_00918).
8. New starting compound: 4-Methylcatechol => 2-Hydroxy-5-methyl-cis,cis-muconic semialdehyde. 4-Methylcatechol + Oxygen <=> 2-Hydroxy-5-methyl-cis,cis-muconic semialdehyde (R05295, EC 1.13.11.2). Catalysed by catechol 2,3-dioxygenase: xylE.
9. 2-Hydroxy-5-methyl-cis,cis-muconic semialdehyde => 2-Hydroxy-5-methyl-cis,cis-muconate. 2-Hydroxy-5-methyl-cis,cis-muconic semialdehyde + NAD+ + H2O <=> 2-Hydroxy-5-methyl-cis,cis-muconate + NADH + H+ (R05353, EC 1.2.1.85). Catalysed by aminomuconate-semialdehyde/2-hydroxymuconate-6-semialdehyde dehydrogenase: aldA_2.
10. 2-Hydroxy-5-methyl-cis,cis-muconate <=> 2-Oxo-5-methyl-cis-muconate (R05389, EC 5.3.2.6). Catalysed by 4-oxalocrotonate tautomerase: dmpI.
11. 2-Oxo-5-methyl-cis-muconate => 2-Hydroxy-cis-hex-2,4-dienoate. 2-Oxo-5-methyl-cis-muconate <=> 2-Hydroxy-cis-hex-2,4-dienoate + CO2 (R05374, EC 4.1.1.77). Catalysed by 2-oxo-3-hexenedioate decarboxylase: xylJ_2.
12. 2-Hydroxy-cis-hex-2,4-dienoate => 4-Hydroxy-2-oxohexanoic acid. 2-Hydroxy-cis-hex-2,4-dienoate + H2O <=> 4-Hydroxy-2-oxohexanoic acid (R05864, EC 4.2.1.132). Catalysed by 2-oxopent-4-enoate/cis-2-oxohex-4-enoate hydratase: xylJ_1.
13. 4-Hydroxy-2-oxohexanoic acid => Pyruvate + Propanal. Propanal + Pyruvate <=> 4-Hydroxy-2-oxohexanoic acid (R05298, EC 4.1.3.43). Catalysed by 4-hydroxy-2-oxovalerate/4-hydroxy-2-oxohexanoate aldolase: bphI.
14. Propanal <=> Propanoyl-CoA. Propanal + NAD+ + CoA <=> Propanoyl-CoA + NADH + H+ (R09097, EC 1.2.1.87). Catalysed by acetaldehyde/propanal dehydrogenase: bphJ.

Further reactions
- 2,3-Dihydroxytoluene => 2-Hydroxy-6-keto-2,4-heptadienoate. 2,3-Dihydroxytoluene + Oxygen <=> 2-Hydroxy-6-keto-2,4-heptadienoate (R04089, EC 1.13.11.2). Catalysed by catechol 2,3-dioxygenase: xylE.

Name of this pathway: Xylene degradation - Neisseria canis
KEGG pathway nci00622
Class: Metabolism > Xenobiotics biodegradation and metabolism

Modules complete in this genome
- Catechol meta-cleavage, catechol => acetyl-CoA / 4-methylcatechol => propanoyl-CoA (M00569)
